Cytoskeleton organisation > nuclear dynamics > nuclear movement > SUN-WIP cytoskeleton-nucleoskeleton-linker complex > outer nuclear envelope component WIP
Triticum turgidum, MapMan bin assignment (PLAZA 5.0)

Identifier: 20.4.2.1.2
Parent bin: Cytoskeleton organisation > nuclear dynamics > nuclear movement > SUN-WIP cytoskeleton-nucleoskeleton-linker complex

Genes assigned to this bin (6):
TRITD7Av1G088140, TRITD2Bv1G166040, TRITD2Av1G202510, TRITD7Bv1G062310, TRITD5Av1G156700, TRITD5Bv1G145640
